One subsystem of EMBL GEMs Paraglaciecola arctica BSs20135, a genome-scale metabolic model of Paraglaciecola arctica BSs20135: 9 reactions and 5 genes.
The model file names no subsystems; reactions are grouped by the subsystem or pathway that their identifiers have in BiGG, VMH, KEGG or MetaCyc, so a group may be only a fragment of its pathway.

- (R)-2,3-Dihydroxy-3-methylpentanoate => H2O + R 2 Oxo 3 methylpentanoate in the cytosol. Dihydroxy acid dehydratase  2 3 dihydroxy 3 methylpentanoate, no gene assigned.
- H2O + L-Isoleucine + NAD+ <=> H+ + NADH + Ammonium + R 2 Oxo 3 methylpentanoate in the cytosol. Isoleucine dehydrogenase (EC 1.4.1.20, 1.4.1.9), encoded by WP_007618974.1.
- L-Glutamate + 3-(Imidazol-4-yl)-2-oxopropyl phosphate => 2-Oxoglutarate + H+ + L-Histidinol phosphate in the cytosol. Histidinol phosphate transaminase (EC 2.6.1.9), encoded by WP_007618699.1.
- Carbamoyl phosphate + L Ornithine <=> L-Citrulline + H+ + Phosphate in the cytosol. Ornithine carbamoyltransferase (EC 2.1.3.3), encoded by WP_007625734.1.
- H2O + S-Ribosyl-L-homocysteine => L-Homocysteine + D-Ribose in the cytosol. 5 deoxyribos 5 ylhomocysteinase (EC 4.4.1.21), no gene assigned.
- Reduced thioredoxin + L methionine R oxide => H2O + L-Methionine + Oxidized thioredoxin in the cytosol. L methionine R oxide reductase  trdrd, encoded by WP_007616662.1.
- Hydrogen peroxide + L-Methionine => H2O + L methionine R oxide in the cytosol. L methionine R oxide  H2O2, encoded by WP_007616662.1.
- Hydrogen peroxide + L-Methionine => H2O + L Methionine S oxide in the cytosol. L methionine S oxide reductase  H2O2, encoded by WP_007615435.1.
- Reduced thioredoxin + L Methionine S oxide => H2O + L-Methionine + Oxidized thioredoxin in the cytosol. L methionine S oxide reductase  trdrd (EC 1.8.4.13, 1.8.4.14), encoded by WP_007615435.1.

Subsystem: Amino acids and related molecules